Leucopelargonidin and leucocyanidin biosynthesis

Organism: Ananas comosus
Source: Plant Reactome R-ACO-1119415

Inferred computationally, by protein orthology, from the curated rice pathway; names of forms and residue numbers follow that pathway's proteins.

Parent pathway: Secondary metabolism

Steps:

(1) dihydrokaempferol + NADPH + H+ + O2 -> dihydroquercetin + NADP+ + H2O
Reaction: dihydrokaempferol + NADPH + H+ + O2 => dihydroquercetin + NADP+ + H2O
Takes place in: cytosol
Catalyst: Homologues of flavonoid-3-hydroxylase (LOC_OS10G16974.1), flavonoid 3'-monooxygenase activity (EC 1.14.14.82)
Where:
  dihydroquercetin = (+)-taxifolin
  Homologues of flavonoid-3-hydroxylase (LOC_OS10G16974.1) = any of Aco003857.1.path1, Aco003885.1.path1

Participating genes (2): Aco003857.1.path1, Aco003885.1.path1